One subsystem of AGORA2 Propionibacterium acidipropionici ATCC 4875, a genome-scale metabolic model of Propionibacterium acidipropionici ATCC 4875, version 2.01: 13 reactions and 13 genes.
Reactions are grouped by the subsystem they have in other AGORA2 strains.

1. ATP phosphoribosyltransferase, EC 2.4.2.17
   ATP + 5-Phospho-alpha-D-ribose 1-diphosphate → Diphosphate + 1-(5-Phosphoribosyl)-ATP  (cytoplasm)
   Genes: 1171373.8.2072_1.peg

2. phosphoribosyl-ATP pyrophosphatase, EC 3.6.1.31
   H2O + 1-(5-Phosphoribosyl)-ATP → H+ + Diphosphate + 1-(5-Phosphoribosyl)-AMP  (cytoplasm)
   Genes: 1171373.8.2073_4.peg

3. phosphoribosyl-AMP cyclohydrolase, EC 3.5.4.19
   H2O + 1-(5-Phosphoribosyl)-AMP → 1-(5-Phosphoribosyl)-5-[(5-phosphoribosylamino)methylideneamino]imidazole-4-carboxamide  (cytoplasm)
   Genes: 1171373.8.1808_5.peg

4. 1-(5-phosphoribosyl)-5-[(5-phosphoribosylamino)methylideneamino)imidazole-4-carboxamide isomerase, EC 5.3.1.16
   1-(5-Phosphoribosyl)-5-[(5-phosphoribosylamino)methylideneamino]imidazole-4-carboxamide ⇌ 5-[(5-phospho-1-deoxyribulos-1-ylamino)methylideneamino]-1-(5-phosphoribosyl)imidazole-4-carboxamide  (cytoplasm)
   Genes: 1171373.8.1785_6.peg

5. Imidazole-glycerol-3-phosphate synthase, EC 2.4.2.-
   L-glutamine + 5-[(5-phospho-1-deoxyribulos-1-ylamino)methylideneamino]-1-(5-phosphoribosyl)imidazole-4-carboxamide → 5-Amino-1-(5-Phospho-D-ribosyl)imidazole-4-carboxamide + D-erythro-1-(Imidazol-4-yl)glycerol 3-phosphate + L-glutamate + H+  (cytoplasm)
   Genes: 1171373.8.1786_7.peg

6. imidazoleglycerol-phosphate dehydratase, EC 4.2.1.19
   D-erythro-1-(Imidazol-4-yl)glycerol 3-phosphate → H2O + 3-(Imidazol-4-yl)-2-oxopropyl phosphate  (cytoplasm)
   Genes: 1171373.8.1787_8.peg

7. Histidinol-phosphate aminotransferase (EC 2.6.1.9)
   2-Oxoglutarate + L-Histidinol phosphate ⇌ L-glutamate + 3-(Imidazol-4-yl)-2-oxopropyl phosphate  (cytoplasm)
   Genes: 1171373.8.1788_9.peg

8. formimidoylglutamase, EC 3.5.3.8
   N-Formimidoyl-L-glutamate + H2O + H+ → Formamide + L-glutamate  (cytoplasm)
   Genes: g.25121.CDS.2386

9. histidinol-phosphatase, EC 3.1.3.15
   H2O + L-Histidinol phosphate → L-Histidinol + phosphate  (cytoplasm)
   Genes: 1171373.8.1968_12.peg

10. histidinol dehydrogenase, EC 1.1.1.23
   H2O + L-Histidinol + 2 NAD+ → 3 H+ + L-histidine + 2 NADH  (cytoplasm)
   Genes: 1171373.8.1789_15.peg

11. L-histidinol:NAD+ oxidoreductase
   L-Histidinol + NAD+ ⇌ H+ + L-Histidinal + NADH  (cytoplasm)
   Genes: g.25121.CDS.1396 or g.25121.CDS.1396

12. L-histidinal:NAD+ oxidoreductase
   H2O + L-Histidinal + NAD+ → 2 H+ + L-histidine + NADH  (cytoplasm)
   Genes: g.25121.CDS.1396 or g.25121.CDS.1396

13. Imidazole Acetaldeyde Dehydrogenase, EC 1.2.1.3
   H2O + imidazole-4-acetaldehyde + NAD+ → 2 H+ + imidazol-4-ylacetate + NADH  (cytoplasm)
   Genes: g.25121.CDS.3305 or g.25121.CDS.507

Genes: 1171373.8.2072_1.peg, g.25121.CDS.2386, 1171373.8.1789_15.peg, g.25121.CDS.1396, 1171373.8.1968_12.peg, 1171373.8.1788_9.peg, 1171373.8.1786_7.peg, 1171373.8.1787_8.peg, g.25121.CDS.3305, g.25121.CDS.507, 1171373.8.1808_5.peg, 1171373.8.2073_4.peg, 1171373.8.1785_6.peg

Subsystem: Histidine metabolism